# Protein modification > glycosylation > N-linked glycosylation > complex N-glycan maturation > alpha-1,3-fucosyltransferase

Organism: Fragaria vesca
Source: MapMan bin assignment (PLAZA 5.0)

Genes assigned to this bin (1):
- FvH4_2g05930

Identifier: 18.1.1.6.8
Parent bin: Protein modification > glycosylation > N-linked glycosylation > complex N-glycan maturation
